Trehalose biosynthesis in Candidatus Competibacter denitrificans Run_A_D11

Class: Glycan biosynthesis. Proteins placed by automatic annotation (unreviewed entries).

Member: trehalose-phosphatase (EC 3.1.3.12). Genes: BN873_30026 (W6M3W3)
  alpha,alpha-trehalose 6-phosphate + H2O = alpha,alpha-trehalose + phosphate [RHEA:23420]
